UMP biosynthesis via salvage pathway in Paracoccus sanguinis

Class: Pyrimidine metabolism. Proteins placed by automatic annotation (unreviewed entries).

Sub-pathway: UMP from uracil
Step 1 of 1: uracil phosphoribosyltransferase (EC 2.4.2.9). Genes: upp (SAMN05444276_10279, A0A099FZX8)
  UMP + diphosphate = 5-phospho-alpha-D-ribose 1-diphosphate + uracil [RHEA:13017]
